AGORA2 Lachnospiraceae nov ERR1022390: Fructose and mannose metabolism
Organism: Lachnospiraceae nov ERR1022390
11 reactions and 12 genes.
Reactions are grouped by the subsystem they have in other AGORA2 strains.

1. D-Fructose 1-Phosphate D-Glyceraldehyde-3-Phosphate-Lyase, EC 4.1.2.13
   D-Fructose 1-phosphate ⇌ Dihydroxyacetone phosphate + D-Glyceraldehyde  (cytoplasm)
   Genes: ERR1022390.contigs.RAST.CDS.3114

2. L-fucose isomerase, EC 5.3.1.25
   L-fucose ⇌ L-fuculose  (cytoplasm)
   Genes: ERR1022390.contigs.RAST.CDS.2575

3. Hexokinase (D-Fructose:ATP), EC 2.7.1.1, 2.7.1.4
   ATP + D-Fructose → ADP + D-Fructose 6-phosphate + H+  (cytoplasm)
   Genes: ERR1022390.contigs.RAST.CDS.859

4. Mannose-6-Phosphate Isomerase, EC 5.3.1.8
   D-Mannose 6-phosphate ⇌ D-Fructose 6-phosphate  (cytoplasm)
   Genes: ERR1022390.contigs.RAST.CDS.1721

5. sorbitol-6-phosphate dehydrogenase, EC 1.1.1.140
   NAD+ + D-Sorbitol 6-phosphate ⇌ D-Fructose 6-phosphate + H+ + NADH  (cytoplasm)
   Genes: ERR1022390.contigs.RAST.CDS.2902

6. Mannose-1-Phosphate Guanylyltransferase (GDP), EC 2.7.7.22
   GDP + H+ + D-Mannose 1-phosphate → GDP-alpha-D-mannose(2-) + phosphate  (cytoplasm)
   Genes: ERR1022390.contigs.RAST.CDS.1718

7. GDP-D-Mannose Dehydratase, EC 4.2.1.47
   GDP-alpha-D-mannose(2-) → GDP-4-dehydro-6-deoxy-alpha-D-mannose(2-) + H2O  (cytoplasm)
   Genes: ERR1022390.contigs.RAST.CDS.1719

8. GDP-L-Fucose Synthase, EC 1.1.1.271
   GDP-4-dehydro-6-deoxy-alpha-D-mannose(2-) + H+ + NADPH → GDP-L-fucose(2-) + NADP+  (cytoplasm)
   Genes: ERR1022390.contigs.RAST.CDS.1720

9. Phosphomannomutase, EC 5.4.2.8
   D-Mannose 1-phosphate ⇌ D-Mannose 6-phosphate  (cytoplasm)
   Genes: ERR1022390.contigs.RAST.CDS.1677 or ERR1022390.contigs.RAST.CDS.1722

10. rhamnulokinase, EC 2.7.1.5
   ATP + L-Rhamnulose → ADP + H+ + L-Rhamnulose 1-phosphate  (cytoplasm)
   Genes: ERR1022390.contigs.RAST.CDS.341

11. L-sorbose 1-phosphate reductase, EC 1.1.1.-
   NADPH + L-Sorbose 1-phosphate ⇌ NADP+ + D-Sorbitol 6-phosphate  (cytoplasm)
   Genes: ERR1022390.contigs.RAST.CDS.2900

Genes: ERR1022390.contigs.RAST.CDS.3114, ERR1022390.contigs.RAST.CDS.2575, ERR1022390.contigs.RAST.CDS.1720, ERR1022390.contigs.RAST.CDS.1719, ERR1022390.contigs.RAST.CDS.859, ERR1022390.contigs.RAST.CDS.1718, ERR1022390.contigs.RAST.CDS.1721, ERR1022390.contigs.RAST.CDS.1677, ERR1022390.contigs.RAST.CDS.1722, ERR1022390.contigs.RAST.CDS.341, ERR1022390.contigs.RAST.CDS.2902, ERR1022390.contigs.RAST.CDS.2900